Protein homeostasis > proteolysis > serine-type peptidase activities > mitochondrion Clp-type protease complex > proteolytic component ClpP2
Utricularia gibba, MapMan bin assignment (PLAZA 5.0)

Identifier: 19.4.2.8.1
Parent bin: Protein homeostasis > proteolysis > serine-type peptidase activities > mitochondrion Clp-type protease complex

Genes assigned to this bin (1):
- unitig_52.g17499
